Pathway: Zeatin biosynthesis - Populus alba (white poplar)
KEGG pathway palz00908
Organism: Populus alba (white poplar) (Eukaryotes > Plants > Eudicots > Willow family)
Genes are placed on KEGG's reference pathway by orthology. The organism may not use every step.
Class: Metabolism > Metabolism of terpenoids and polyketides

Zeatin is a member of the cytokinin family, a class of phytohormones involved in various processes of growth and development in plants. Most abundant cytokinins are adenine-type, where the N6 position of adenine is substituted with an isoprenoid, such as in zeatin, or an aromatic side chain, such as in kinetin. Zeatin can be synthesized in two different pathways: the tRNA pathway and the AMP pathway. In the tRNA pathway zeatin is a recycled product of isopentenylated tRNAs. In the AMP pathway zeatin is synthesized from an isopentenyl donor, dimethylallyl diphosphate (DMAPP), and AMP, ADP, or ATP by isopentenyltransferases. After synthesis cytokinins can be glucosylated.

Reactions
Dimethylallyl diphosphate + tRNA => tRNA containing 6-isopentenyladenosine. Dimethylallyl diphosphate + tRNA adenine <=> Diphosphate + tRNA containing 6-isopentenyladenosine (R01122, EC 2.5.1.75). Catalysed by tRNA dimethylallyltransferase: 118045501, 118063549.
UDP-glucose + cis-Zeatin => O-beta-D-Glucopyranosyl-cis-zeatin + UDP. UDP-glucose + cis-Zeatin <=> UDP + O-beta-D-Glucopyranosyl-cis-zeatin (R07260, EC 2.4.1.215). Catalysed by cis-zeatin O-glucosyltransferase: 118051443, 118053087, 118053155.
Dimethylallyl diphosphate + AMP => N6-(delta2-Isopentenyl)-adenosine 5'-monophosphate. Dimethylallyl diphosphate + AMP <=> Diphosphate + N6-(delta2-Isopentenyl)-adenosine 5'-monophosphate (R04038, EC 2.5.1.27). Catalysed by adenylate dimethylallyltransferase (cytokinin synthase): 118034536, 118039915, 118041850, 118045644, 118060321.
N6-(delta2-Isopentenyl)-adenosine 5'-monophosphate => trans-Zeatin riboside monophosphate. N6-(delta2-Isopentenyl)-adenosine 5'-monophosphate + [Reduced NADPH---hemoprotein reductase] + Oxygen <=> trans-Zeatin riboside monophosphate + [Oxidized NADPH---hemoprotein reductase] + H2O (R08055). Catalysed by cytokinin trans-hydroxylase: 118029741, 118055984.
Dihydrozeatin + UDP-glucose => UDP + Dihydrozeatin-O-glucoside. Dihydrozeatin + UDP-glucose <=> Dihydrozeatin-O-glucoside + UDP (R08076, EC 2.4.1.-). Catalysed by UDP-glucosyltransferase 73C: 118046283.
N6-(Delta2-Isopentenyl)-adenine => 3-Methyl-2-butenal + Adenine. N6-(Delta2-Isopentenyl)-adenine + H2O + Acceptor <=> Adenine + 3-Methyl-2-butenal + Reduced acceptor (R05708, EC 1.5.99.12). Catalysed by cytokinin dehydrogenase: 118028801, 118030857, 118045583, 118047988, 118052599, 118052772, 118053152, 118054316, 118062100.
Dimethylallyl diphosphate + ATP => Isopentenyladenosine-5'-triphosphate. Dimethylallyl diphosphate + ATP <=> Isopentenyladenosine-5'-triphosphate + Diphosphate (R08051, EC 2.5.1.112). Catalysed by adenylate dimethylallyltransferase (cytokinin synthase): 118034536, 118039915, 118041850, 118045644, 118060321.
Isopentenyladenosine-5'-triphosphate => trans-Zeatin riboside triphosphate. Isopentenyladenosine-5'-triphosphate + [Reduced NADPH---hemoprotein reductase] + Oxygen <=> trans-Zeatin riboside triphosphate + [Oxidized NADPH---hemoprotein reductase] + H2O (R08053). Catalysed by cytokinin trans-hydroxylase: 118029741, 118055984.
Isopentenyladenosine-5'-diphosphate => trans-Zeatin riboside diphosphate. Isopentenyladenosine-5'-diphosphate + [Reduced NADPH---hemoprotein reductase] + Oxygen <=> trans-Zeatin riboside diphosphate + [Oxidized NADPH---hemoprotein reductase] + H2O (R08054). Catalysed by cytokinin trans-hydroxylase: 118029741, 118055984.
Dimethylallyl diphosphate + ADP => Isopentenyladenosine-5'-diphosphate. Dimethylallyl diphosphate + ADP <=> Isopentenyladenosine-5'-diphosphate + Diphosphate (R08052, EC 2.5.1.112). Catalysed by adenylate dimethylallyltransferase (cytokinin synthase): 118034536, 118039915, 118041850, 118045644, 118060321.
